Pathway: Carbohydrate digestion and absorption - Mus musculus (house mouse)
KEGG pathway mmu04973
Organism: Mus musculus (house mouse) (Eukaryotes > Animals > Mammals > Rodents)
Class: Organismal Systems > Digestive system

Dietary carbohydrate in humans and omnivorous animals is a major nutrient. The carbohydrates that we ingest vary from the lactose in milk to complex carbohydrates. These carbohydrates are digested to monosaccharides, mostly glucose, galactose and fructose, prior to absorption in the small intestine. Glucose and galactose are initially transported into the enterocyte by SGLT1 located in the apical brush border membrane and then exit through the basolateral membrane by either GLUT2 or exocytosis. In a new model of intestinal glucose absorption, transport by SGLT1 induces rapid insertion and activation of GLUT2 in the brush border membrane by a PKC betaII-dependent mechanism. Moreover, trafficking of apical GLUT2 is rapidly up-regulated by glucose and artificial sweeteners, which act through T1R2 + T1R3/alpha-gustducin to activate PLC-beta2 and PKC-beta II. Fructose is transported separately by the brush border GLUT5 and then released out of the enterocyte into the blood by GLUT2.

Interactions and regulation:
D-Fructose activates Pik3ca group (Pik3ca, Pik3cd, Pik3r1, Pik3r2, Pik3r3, Pik3cb).
Pik3ca group activates Phosphatidylinositol-3,4,5-trisphosphate.
Phosphatidylinositol-3,4,5-trisphosphate activates Akt1/Akt2/Akt3.
Akt1/Akt2/Akt3 indirectly activates Slc2a5.
The complex of Tas1r2 + Tas1r3 activates Gnat3.
Gnat3 activates Plcb1 group (Plcb1, Plcb2, Plcb3, Plcb4).
Plcb1 group activates Diacylglycerol.
Diacylglycerol activates Prkcb.
Prkcb indirectly activates Slc2a2.

Genes:
Amy2a1 (100043207): amylase 2a1 precursor [K01176; EC 3.2.1.1]
Amy2a4 (100043684): amylase 2a4 precursor [K01176; EC 3.2.1.1]
Amy2a3 (100043686): amylase 2a3 precursor [K01176; EC 3.2.1.1]
Amy2a2 (100043688): amylase 2a2 precursor [K01176; EC 3.2.1.1]
Amy2a5 (109959): pancreatic alpha-amylase 2a5 precursor [K01176; EC 3.2.1.1]
Akt1 (11651): RAC-alpha serine/threonine-protein kinase isoform 1 [K04456; EC 2.7.11.1]
Akt2 (11652): RAC-beta serine/threonine-protein kinase [K04456; EC 2.7.11.1]
Amy1 (11722): alpha-amylase 1 precursor [K01176; EC 3.2.1.1]
Atp1a1 (11928): sodium/potassium-transporting ATPase subunit alpha-1 [K01539; EC 7.2.2.13]
Atp1b1 (11931): sodium/potassium-transporting ATPase subunit beta-1 [K01540]
Atp1b2 (11932): sodium/potassium-transporting ATPase subunit beta-2 [K01540]
Atp1b3 (11933): sodium/potassium-transporting ATPase subunit beta-3 isoform 1 [K01540]
Fxyd2 (11936): sodium/potassium-transporting ATPase subunit gamma isoform a [K01538]
Cacna1d (12289): voltage-dependent L-type calcium channel subunit alpha-1D isoform 3 [K04851]
G6pc1 (14377): glucose-6-phosphatase catalytic subunit 1 [K01084; EC 3.1.3.9]
G6pc2 (14378): glucose-6-phosphatase 2 isoform 1 [K01084; EC 3.1.3.9]
Slc37a4 (14385): glucose-6-phosphate exchanger SLC37A4 isoform b [K08171]
Hk1 (15275): hexokinase-1 isoform HK1 [K00844; EC 2.7.1.1]
Hk2 (15277): hexokinase-2 [K00844; EC 2.7.1.1]
Pik3ca (18706): phosphatidylinositol 4,5-bisphosphate 3-kinase catalytic subunit alpha isoform [K00922; EC 2.7.1.153]
Pik3cd (18707): phosphatidylinositol 4,5-bisphosphate 3-kinase catalytic subunit delta isoform isoform a [K00922; EC 2.7.1.153]
Pik3r1 (18708): phosphatidylinositol 3-kinase regulatory subunit alpha isoform 2 [K02649]
Pik3r2 (18709): phosphatidylinositol 3-kinase regulatory subunit beta isoform 1 [K02649]
Pik3r3 (18710): phosphatidylinositol 3-kinase regulatory subunit gamma isoform 1 [K02649]
Prkcb (18751): protein kinase C beta type isoform 2 [K19662; EC 2.7.11.13]
Plcb1 (18795): 1-phosphatidylinositol 4,5-bisphosphate phosphodiesterase beta-1 isoform 1 [K05858; EC 3.1.4.11]
Plcb2 (18796): 1-phosphatidylinositol 4,5-bisphosphate phosphodiesterase beta-2 isoform a [K05858; EC 3.1.4.11]
Plcb3 (18797): 1-phosphatidylinositol 4,5-bisphosphate phosphodiesterase beta-3 isoform a [K05858; EC 3.1.4.11]
Plcb4 (18798): 1-phosphatidylinositol 4,5-bisphosphate phosphodiesterase beta-4 isoform a [K05858; EC 3.1.4.11]
Slc2a2 (20526): solute carrier family 2, facilitated glucose transporter member 2 [K07593]
Slc5a1 (20537): sodium/glucose cotransporter 1 [K14158]
Hk3 (212032): hexokinase-3 isoform 1 [K00844; EC 2.7.1.1]
Hkdc1 (216019): hexokinase HKDC1 [K00844; EC 2.7.1.1]
Lct (226413): lactase/phlorizin hydrolase preproprotein [K01229; EC 3.2.1.108, 3.2.1.62]
Mgam (232714): maltase-glucoamylase isoform 2 [K12047; EC 3.2.1.20, 3.2.1.3]
Atp1a3 (232975): sodium/potassium-transporting ATPase subunit alpha-3 isoform 2 [K01539; EC 7.2.2.13]
Akt3 (23797): RAC-gamma serine/threonine-protein kinase [K04456; EC 2.7.11.1]
Gnat3 (242851): guanine nucleotide-binding protein G(t) subunit alpha-3 [K19729]
Atp1a4 (27222): sodium/potassium-transporting ATPase subunit alpha-4 [K01539; EC 7.2.2.13]
Gm5134 (333669): solute carrier family 5 (sodium/glucose cotransporter)-like [K14158]
Amy2b (545562): amylase 2b isoform 1 precursor [K01176; EC 3.2.1.1]
Slc2a5 (56485): solute carrier family 2, facilitated glucose transporter member 5 [K08143]
Atp1b4 (67821): protein ATP1B4 isoform 1 [K01540]
G6pc3 (68401): glucose-6-phosphatase 3 [K01084; EC 3.1.3.9]
Sis (69983): sucrase-isomaltase, intestinal [K01203; EC 3.2.1.48, 3.2.1.10]
Pik3cb (74769): phosphatidylinositol 4,5-bisphosphate 3-kinase catalytic subunit beta isoform [K00922; EC 2.7.1.153]
Tas1r2 (83770): taste receptor type 1 member 2 precursor [K04625]
Tas1r3 (83771): taste receptor type 1 member 3 precursor [K04626]
Atp1a2 (98660): sodium/potassium-transporting ATPase subunit alpha-2 [K01539; EC 7.2.2.13]

Compounds on the reference map, across all species:
CO2; D-Glucose; Acetate; Calcium cation; Sucrose; D-Glucose 6-phosphate; D-Fructose; D-Galactose; Propanoate; Diacylglycerol; Maltose; Potassium cation; Lactose; Butanoic acid; Hydrogen; Starch; Xylan; Pectin; Cellulose; Sodium cation; Fructan; Maltotriose; Limit dextrin; Phosphatidylinositol-3,4,5-trisphosphate; Gum arabic; Saccharin sodium anhydrous; Sucralose

Related pathways:
Tight junction; Taste transduction; Salivary secretion; Pancreatic secretion

References:
Drozdowski LA and Thomson AB. Intestinal sugar transport. World J Gastroenterol 12:1657-70 (2006) doi:10.3748/wjg.v12.i11.1657
Wright EM et al. Intestinal absorption in health and disease--sugars. Best Pract Res Clin Gastroenterol 17:943-56 (2003) doi:10.1016/S1521-6918(03)00107-0
Kellett GL et al. Sugar absorption in the intestine: the role of GLUT2. Annu Rev Nutr 28:35-54 (2008) doi:10.1146/annurev.nutr.28.061807.155518
Mace OJ et al. An energy supply network of nutrient absorption coordinated by calcium and T1R taste receptors in rat small intestine. J Physiol 587:195-210 (2009) doi:10.1113/jphysiol.2008.159616
Kellett GL and Brot-Laroche E. Apical GLUT2: a major pathway of intestinal sugar absorption. Diabetes 54:3056-62 (2005) doi:10.2337/diabetes.54.10.3056
Goodman BE. Insights into digestion and absorption of major nutrients in humans. Adv Physiol Educ 34:44-53 (2010) doi:10.1152/advan.00094.2009
Wright EM et al. Active sugar transport in health and disease. J Intern Med 261:32-43 (2007) doi:10.1111/j.1365-2796.2006.01746.x
Santer R et al. Intestinal glucose transport: evidence for a membrane traffic-based pathway in humans. Gastroenterology 124:34-9 (2003) doi:10.1053/gast.2003.50009
Stumpel F et al. Normal kinetics of intestinal glucose absorption in the absence of GLUT2: evidence for a transport pathway requiring glucose phosphorylation and transfer into the endoplasmic reticulum. Proc Natl Acad Sci U S A 98:11330-5 (2001) doi:10.1073/pnas.211357698
Wright EM et al. Surprising versatility of Na+-glucose cotransporters: SLC5. Physiology (Bethesda) 19:370-6 (2004) doi:10.1152/physiol.00026.2004
Uldry M and Thorens B. The SLC2 family of facilitated hexose and polyol transporters. Pflugers Arch 447:480-9 (2004) doi:10.1007/s00424-003-1085-0
Van Beers EH et al. Intestinal brush border glycohydrolases: structure, function, and development. Crit Rev Biochem Mol Biol 30:197-262 (1995) PMID:7555019
Marsh MN. Digestive-absorptive functions of the enterocyte. Ann R Coll Surg Engl 48:356-68 (1971) PMID:5089892
Guarner F and Malagelada JR. Gut flora in health and disease. Lancet 361:512-9 (2003) doi:10.1016/S0140-6736(03)12489-0
Topping DL and Clifton PM. Short-chain fatty acids and human colonic function: roles of resistant starch and nonstarch polysaccharides. Physiol Rev 81:1031-64 (2001) doi:10.1152/physrev.2001.81.3.1031
